Amino acid metabolism > biosynthesis > serine family > glycine
Lotus japonicus, MapMan bin assignment (PLAZA 5.0)

Identifier: 4.1.4.3
Parent bin: Amino acid metabolism > biosynthesis > serine family
Child terms with annotated genes: Amino acid metabolism > biosynthesis > serine family > glycine > serine hydroxymethyltransferase (SHM) (4)

Amino acid metabolism > biosynthesis > serine family > glycine > serine hydroxymethyltransferase (SHM) (4):
Lj4g0014077, Lj6g0000479, Lj1g0008963, Lj6g0019184
